Non-homologous end-joining - Onychostruthus taczanowskii (white-rumped snowfinch)
KEGG pathway otc03450
Organism: Onychostruthus taczanowskii (white-rumped snowfinch) (Eukaryotes > Animals > Birds > Passeriformes)
Derived from the reference map by orthology, which does not show that the pathway is active here.
Class: Genetic Information Processing > Replication and repair

## Genes
DNTT (121341879): DNA nucleotidylexotransferase [K00977; EC 2.7.7.31]
POLL (121341836): DNA polymerase lambda isoform X1 [K03512; EC 2.7.7.7, 4.2.99.-]
FEN1 (121340126): flap endonuclease 1 [K04799; EC 3.1.-.-]
PRKDC (121340193): DNA-dependent protein kinase catalytic subunit isoform X1 [K06642; EC 2.7.11.1]
LIG4 (121345311): DNA ligase 4 [K10777; EC 6.5.1.1]
MRE11 (121342553): double-strand break repair protein MRE11 [K10865]
RAD50 (121332445): DNA repair protein RAD50 [K10866; EC 3.6.-.-]
XRCC6 (121342333): ATP-dependent DNA helicase 2 subunit 1 [K10884]
XRCC5 (121338341): ATP-dependent DNA helicase 2 subunit 2 [K10885]
XRCC4 (121347778): DNA-repair protein XRCC4 [K10886]
DCLRE1C (121340538): DNA cross-link repair 1C protein [K10887; EC 3.1.-.-]
NHEJ1 (121335778): non-homologous end-joining factor 1 [K10980]
